Organism: Ceraceosorus bombacis. Proteins placed by automatic annotation (unreviewed entries).

Sub-pathway: (S)-tetrahydrodipicolinate from L-aspartate
Step 2 of 4: aspartate-semialdehyde dehydrogenase (EC 1.2.1.11). Genes: A0A0P1BSG8
  L-aspartate 4-semialdehyde + phosphate + NADP(+) = 4-phospho-L-aspartate + NADPH + H(+) [RHEA:24284]

Pathway: L-lysine biosynthesis via DAP pathway (amino-acid biosynthesis) in Ceraceosorus bombacis.
